EMBL GEMs Plantibacter flavus 251: Reactions with no subsystem
Organism: Plantibacter flavus 251
15 reactions and 12 genes.

reaction | equation | compartment | EC | gene rule | PMID
Alcohol dehydrogenase (ethanol, NADP) | Acetaldehyde + H+ + NADPH => Ethanol + NADP+ | cytosol | 1.1.1.71 | WP_079002980.1 | -
Cysteine lyase (nadph) | L-Cysteine + H+ + NADPH => L-Alanine + Hydrogen sulfide + NADP+ | cytosol | - | WP_079002207.1 | -
Biomass reaction | 0.000215957 10-Formyltetrahydrofolate + 0.497466 L-Alanine + 0.000215957 S-Adenosyl-L-methionine + 0.286451 L-Arginine + 0.233442 L-Asparagine + 0.233442 L-Aspartate + 52.4155 ATP + 0.00504062 Calcium + 0.00504062 Chloride + 0.000557809 CoA + 9.68419e-05 Co2+ + 0.129292 CTP + 0.000686609 Cu2+ + 0.0886878 L-Cysteine + 0.0253397 DATP + 0.0261638 DCTP + 0.0261638 DGTP + 0.0253397 DTTP + 0.000215957 FAD + 0.00650293 Fe2+ + 0.00756142 Fe3+ + 0.254849 L-Glutamine + 0.254849 L-Glutamate + 0.59329 Glycine + 0.208303 GTP + 47.0666 H2O + 0.0917461 L-Histidine + 0.281354 L-Isoleucine + 0.189029 Potassium + 0.436303 L-Leucine + 0.332324 L-Lysine + 0.148832 L-Methionine + 0.00840103 Magnesium + 0.000215957 5,10-Methylenetetrahydrofolate + 0.000669178 Mn2+ + 9.68419e-05 Menaquinol 8 + 0.00177318 NAD+ + 0.000432883 NADP+ + 0.179414 L-Phenylalanine + 0.214074 L-Proline + 0.000215957 Pyridoxal 5'-phosphate + 0.000215957 Riboflavin + 0.208977 L-Serine + 0.004201 Sulfate + 0.000215957 5,6,7,8-Tetrahydrofolate + 0.000215957 Thiamine diphosphate + 0.245675 L-Threonine + 0.0550478 L-Tryptophan + 0.133541 L-Tyrosine + 0.0968419 Undecaprenyl-diphospho-N-acetylmuramoyl-(N-acetylglucosamine)-L-ala-D-glu-meso-2,6-diaminopimeloyl-D-ala-D-ala + 0.139553 UTP + 0.409798 L-Valine + 0.000330231 Zinc => 52.2462 ADP + 52.2462 H+ + 52.242 Phosphate + 0.749462 Diphosphate | cytosol | - | - | -
Acetohydroxy acid isomeroreductase | (S)-2-Acetolactate + H+ + NADPH => (R)-2,3-Dihydroxy-3-methylbutanoate + NADP+ | cytosol | 1.1.1.86 | WP_064296249.1 | -
3-ketoacyl-CoA thiolase | 3-Oxohexanoyl-CoA + CoA => Acetyl-CoA + Butanoyl-CoA | cytosol | 2.3.1.9 | WP_064293790.1 or WP_079004057.1 | -
Hydroxymethylglutaryl CoA synthase (ir) | Acetoacetyl-CoA + Acetyl-CoA + H2O => CoA + H+ + Hydroxymethylglutaryl CoA | cytosol | 2.3.3.10 | WP_079002856.1 | -
Hydroxymethylglutaryl CoA reductase (ir) | 2 H+ + 2 NADPH + Hydroxymethylglutaryl CoA => CoA + 2 NADP+ + R Mevalonate | cytosol | 1.1.1.34 | WP_079002623.1 or WP_079002857.1 | -
3-ketoacyl-CoA thiolase | 3-Oxooctanoyl-CoA + CoA => Acetyl-CoA + Hexanoyl-CoA (n-C6:0CoA) | cytosol | 2.3.1.9 | WP_064293790.1 or WP_079004057.1 | -
3-ketoacyl-CoA thiolase | 3-Oxodecanoyl-CoA + CoA => Acetyl-CoA + Octanoyl-CoA (n-C8:0CoA) | cytosol | 2.3.1.9 | WP_064293790.1 or WP_079004057.1 | -
3-ketoacyl-CoA thiolase | 3-Oxododecanoyl-CoA + CoA => Acetyl-CoA + Decanoyl-CoA (n-C10:0CoA) | cytosol | 2.3.1.9 | WP_064293790.1 or WP_079004057.1 | -
3-ketoacyl-CoA thiolase | 3-Oxotetradecanoyl-CoA + CoA => Acetyl-CoA + Dodecanoyl-CoA (n-C12:0CoA) | cytosol | 2.3.1.9 | WP_064293790.1 or WP_079004057.1 | -
3-ketoacyl-CoA thiolase | 3-Oxohexadecanoyl-CoA + CoA => Acetyl-CoA + Tetradecanoyl-CoA (n-C14:0CoA) | cytosol | 2.3.1.9 | WP_064293790.1 or WP_079004057.1 | -
Nicotinate phosphoribosyltransferase | Nicotinate D-ribonucleotide + Diphosphate <=> H+ + Nicotinate + 5-Phospho-alpha-D-ribose 1-diphosphate | cytosol | - | WP_079002169.1 | -
Phosphoglycerate mutase | 3-Phospho-D-glycerate <=> D-Glycerate 2-phosphate | cytosol | 5.4.2.12 | WP_079002483.1 or WP_079003262.1 | -
PPGKr | D-Glucose 6-phosphate + H2O => D-Glucose + Phosphate | cytosol | 3.1.3.9 | WP_079002452.1 | -